One subsystem of EMBL GEMs Solirubrobacter soli DSM 22325, a genome-scale metabolic model of Solirubrobacter soli DSM 22325: 4 reactions and 2 genes.
The model file names no subsystems; reactions are grouped by the subsystem or pathway that their identifiers have in BiGG, VMH, KEGG or MetaCyc, so a group may be only a fragment of its pathway.

reaction | equation | compartment | EC | gene rule | PMID
D-glucarate transport via proton symport, reversible | D-Glucarate [extracellular space] + H+ [extracellular space] ⇌ D-Glucarate [cytosol] + H+ [cytosol] | several | - | - | -
4-aminobutyrate/glutamate antiport | 4-Aminobutanoate [cytosol] + L-Glutamate [extracellular space] ⇌ L-Glutamate [cytosol] + 4-Aminobutanoate [extracellular space] | several | - | WP_028066528.1 | -
3-hydroxycinnamic acid transport via proton symport, reversible | 3-hydroxycinnamic acid [extracellular space] + H+ [extracellular space] ⇌ 3-hydroxycinnamic acid [cytosol] + H+ [cytosol] | several | - | WP_053227712.1 | -
3-(3-hydroxyphenyl)propionate transport via proton symport, reversible | 3-(3-hydroxy-phenyl)propionate [extracellular space] + H+ [extracellular space] ⇌ 3-(3-hydroxy-phenyl)propionate [cytosol] + H+ [cytosol] | several | - | WP_053227712.1 | -

Genes: WP_028066528.1, WP_053227712.1

Subsystem: Putative Transporters